Xylan degradation in Prauserella shujinwangii

Class: Glycan degradation. Proteins placed by automatic annotation (unreviewed entries).

Other members. Genes: B0I33_101634 (A0A2T0M422)
